Organism: Campylobacter pinnipediorum subsp. caledonicus. Proteins placed by automatic annotation (unreviewed entries).

Sub-pathway: 5-phospho-alpha-D-ribose 1-diphosphate from D-ribose 5-phosphate (route I)
Step 1 of 1: ribose-phosphate diphosphokinase (EC 2.7.6.1). Genes: prs (CPIN18021_0520, A0A1S6U6H2)
  D-ribose 5-phosphate + ATP = 5-phospho-alpha-D-ribose 1-diphosphate + AMP + H(+) [RHEA:15609]

Pathway: 5-phospho-alpha-D-ribose 1-diphosphate biosynthesis (metabolic intermediate biosynthesis) in Campylobacter pinnipediorum subsp. caledonicus.
